# Tryptophan metabolism - Halopseudomonas phragmitis
KEGG pathway ppha00380
Organism: Halopseudomonas phragmitis (Prokaryotes > Bacteria > other Gammaproteobacteria > Halopseudomonas)
The steps and any description are KEGG's general ones. This genome's genes are matched to them by orthology.
Only part of this genome's gene assignments is listed here.
Class: Metabolism > Amino acid metabolism

Reactions
- 2-Aminomuconate semialdehyde => 2-Aminomuconate. 2-Aminomuconate semialdehyde + NAD+ + H2O <=> 2-Aminomuconate + H+ + NADH (R03889, EC 1.2.1.32). Catalysed by aminomuconate-semialdehyde/2-hydroxymuconate-6-semialdehyde dehydrogenase: BVH74_06145.
- Indole-3-acetaldehyde => Indole-3-acetate. Indole-3-acetaldehyde + NAD+ + H2O <=> Indole-3-acetate + NADH + H+ (R02678, EC 1.2.1.3). Catalysed by aldehyde dehydrogenase (NAD+): BVH74_14215.
- (Indol-3-yl)acetamide => Indole-3-acetate. (Indol-3-yl)acetamide + H2O <=> Indole-3-acetate + Ammonia (R03096, EC 3.5.1.4). Catalysed by amidase: BVH74_00700.
- 2-Oxoadipate => Glutaryl-CoA. 2-Oxoadipate + CoA + NAD+ <=> Glutaryl-CoA + CO2 + NADH + H+ (R01933, EC 1.2.1.-). Catalysed by dihydrolipoyl dehydrogenase: BVH74_15775.
- Crotonoyl-CoA => (S)-3-Hydroxybutanoyl-CoA. (S)-3-Hydroxybutanoyl-CoA <=> Crotonoyl-CoA + H2O (R03026, EC 4.2.1.17). Catalysed by enoyl-CoA hydratase: BVH74_17895.
- Acetoacetyl-CoA => Acetyl-CoA. 2 Acetyl-CoA <=> CoA + Acetoacetyl-CoA (R00238, EC 2.3.1.9). Catalysed by acetyl-CoA C-acetyltransferase: BVH74_01995, BVH74_07915, BVH74_10995, BVH74_17605, BVH74_17635.
- 5-Hydroxyindoleacetaldehyde => 5-Hydroxyindoleacetate. 5-Hydroxyindoleacetaldehyde + NAD+ + H2O <=> 5-Hydroxyindoleacetate + H+ + NADH (R04903, EC 1.2.1.3). Catalysed by aldehyde dehydrogenase (NAD+): BVH74_14215.
